NAD/NADH phosphorylation and dephosphorylation

Organism: Glycine max
Source: SoyCyc table of 20230103 (computationally predicted pathway/genome database)

Reactions in order:
1. NAD+ + NADPH <=> NADH + NADP+ (EC 1.6.1.2, 1.6.1.1, 1.6.1.3; PYRNUTRANSHYDROGEN-RXN)
   no enzyme is linked to this step in the database
   follows step 3
2. NAD+ + ATP => H+ + NADP+ + ADP (EC 2.7.1, 2.7.1.23; NAD-KIN-RXN)
   enzyme: NAD kinase, encoded by Glyma.04G245800, Glyma.12G020100, Glyma.12G234000, Glyma.11G093600, Glyma.13G032400, Glyma.13G264900, Glyma.14G154600, Glyma.06G117300
   follows step 3
3. NADP+ + H2O => NAD+ + phosphate (EC 3.1.3.108; RXN-5822; location: periplasm (sensu Gram-negative Bacteria), cytosol)
   no enzyme is linked to this step in the database
   follows step 1
4. 4 H+ [out] + NAD+ [in] + a ubiquinol <=> 5 H+ [in] + NADH [in] + a ubiquinone (EC 7.1.1.2; NADH-DEHYDROG-A-RXN; location: inner membrane (sensu Gram-negative Bacteria))
   enzyme: NADH:ubiquinone oxidoreductase (H+-transporting), encoded by Glyma.04G030700, Glyma.04G030800, Glyma.04G050600, Glyma.04G140400, Glyma.17G185800, Glyma.17G160400, Glyma.17G186100, Glyma.20G110900, Glyma.20G079400, Glyma.20G108500, Glyma.02G003300, Glyma.02G174400, Glyma.02G166300, Glyma.12G090500, Glyma.10G005500, Glyma.10G277900, Glyma.10G098500, Glyma.10G104100, Glyma.10G093900, Glyma.10G128100, Glyma.08G104300, Glyma.08G011600, Glyma.08G317000, Glyma.08G301000, Glyma.08G090100, Glyma.01G172300, Glyma.01G201500, Glyma.01G136800, Glyma.01G228400, Glyma.01G136900, Glyma.15G187600, Glyma.15G187800, Glyma.15G231900, Glyma.15G071900, Glyma.15G188000, Glyma.15G187666, Glyma.15G006400, Glyma.15G116500, Glyma.07G130200, Glyma.07G091500, Glyma.11G011200, Glyma.11G070900, Glyma.11G214800, Glyma.11G182300, Glyma.11G146100, Glyma.11G152400, Glyma.09G091002, Glyma.09G184500, Glyma.09G129000, Glyma.09G011900, Glyma.09G271600, Glyma.13G367000, Glyma.13G196600, Glyma.13G241500, Glyma.13G068600, Glyma.13G196500, Glyma.13G127400, Glyma.13G193600, Glyma.05G094500, Glyma.05G204300, Glyma.05G236100, Glyma.05G106100, Glyma.05G134900, Glyma.05G147302, Glyma.05G139800, Glyma.14G103300, Glyma.14G132200, Glyma.14G093300, Glyma.06G030700, Glyma.06G051400, Glyma.03G214500, Glyma.19G081000, Glyma.19G211200, Glyma.18G155550, Glyma.18G217700, Glyma.18G095900, Glyma.18G155500, Glyma.18G127050, Glyma.18G041700
5. NADH + ATP => H+ + NADPH + ADP (EC 2.7.1, 2.7.1.86; NADH-KINASE-RXN)
   no enzyme is linked to this step in the database
   follows step 6
6. NADPH + H2O => NADH + phosphate (EC 3.1.3; RXN-7703)
   no enzyme is linked to this step in the database
   follows step 4

Genes (87): Glyma.04G245800, Glyma.12G020100, Glyma.12G234000, Glyma.11G093600, Glyma.13G032400, Glyma.13G264900, Glyma.14G154600, Glyma.06G117300, Glyma.04G030700, Glyma.04G030800, Glyma.04G050600, Glyma.04G140400, Glyma.17G185800, Glyma.17G160400, Glyma.17G186100, Glyma.20G110900, Glyma.20G079400, Glyma.20G108500, Glyma.02G003300, Glyma.02G174400, Glyma.02G166300, Glyma.12G090500, Glyma.10G005500, Glyma.10G277900, Glyma.10G098500, Glyma.10G104100, Glyma.10G093900, Glyma.10G128100, Glyma.08G104300, Glyma.08G011600, Glyma.08G317000, Glyma.08G301000, Glyma.08G090100, Glyma.01G172300, Glyma.01G201500, Glyma.01G136800, Glyma.01G228400, Glyma.01G136900, Glyma.15G187600, Glyma.15G187800, Glyma.15G231900, Glyma.15G071900, Glyma.15G188000, Glyma.15G187666, Glyma.15G006400, Glyma.15G116500, Glyma.07G130200, Glyma.07G091500, Glyma.11G011200, Glyma.11G070900, Glyma.11G214800, Glyma.11G182300, Glyma.11G146100, Glyma.11G152400, Glyma.09G091002, Glyma.09G184500, Glyma.09G129000, Glyma.09G011900, Glyma.09G271600, Glyma.13G367000, Glyma.13G196600, Glyma.13G241500, Glyma.13G068600, Glyma.13G196500, Glyma.13G127400, Glyma.13G193600, Glyma.05G094500, Glyma.05G204300, Glyma.05G236100, Glyma.05G106100, Glyma.05G134900, Glyma.05G147302, Glyma.05G139800, Glyma.14G103300, Glyma.14G132200, Glyma.14G093300, Glyma.06G030700, Glyma.06G051400, Glyma.03G214500, Glyma.19G081000, Glyma.19G211200, Glyma.18G155550, Glyma.18G217700, Glyma.18G095900, Glyma.18G155500, Glyma.18G127050, Glyma.18G041700

Identifier: PWY-5083
Pathway class: NAD Metabolism
Linked pathways: NAD+ -> NAD de novo biosynthesis I (from aspartate)
Evidence in the reference record: computational

Summary (from the reference record of this pathway):
General Background The pyridine nucleotides coenzymes NAD and NADP are omnipresent in all living organisms and are involved in a vast amount of reactions with an enormous variety of corresponding enzymes (>17% of all classified enzymes). The majority of these enzymes exhibit absolute stereospecificity, and use the coenzymes as acceptors for a hydride ion (H-) or an equivalent thereof originating from the reaction substrate. In most cases there is a specific interaction between the enzyme and the coenzyme, causing a change in the coenzyme stereochemistry. Based on this fact the pyridine nucleotide coenzymes are sometimes referred to as "cosubstrates" [PMID 3157549]. The dynamics and regulative aspects of both phosphorylation and desphosphorylation of NAD and NADH are not well understood. Whereas the importance of e.g. NAD(H) and NADP(H) is obvious through their close involvement in energy metabolism and reductive biosynthesis, their interconversion and the role of some of the participating enzymes requires further research. About This Pathway NAD kinases are found in all organisms indicating a crucial role for this enzyme. The enzymes have been discussed in the context of maintaining a physiological balance of reactive oxygen species (ROS) generated in mitochondria [PMID 15247403], where significant changes in the NADP+/NAD+ ratio arte observed upon oxidative stress [PMID 11337409]. On the other side a novel NADH kinase has been identified in Arabidopsis which is not associated with mitochondria and related metabolic processes. This NADH kinase has been discussed in connection with an increased metabolic flexibility of nicotinamide metabolism by uncoupling NADP+ synthesis from the redox status of the corresponding pool. However, further research is required to precisely describe its physiological role in the cell [PMID 15347288]. The interconversion of NAD+ to NAD(H) can be performed by two enzymes that are included in this pathway, the NAD(P) transhydrogenase (E.C. 1.6.1.1) where another pyridine nucleotide redox carrier is the acceptor of the hydride ion [PMID 10548498], and the NADH-ubiquinone oxidoreductase (E.C. 1.6.5.3), (also referred to as complex I), which couples oxidation of NAD(H) to the reduction of ubiquinone (and vice versa) [PMID 12837548]. The hydrolysis of NADP and NADPH in plants is carried out by corresponding phosphatases in dependence on the plant developmental stages and metabolic requirements. The NADP phosphatase activity correlates with the dormancy state of Avena sativa caryopses being involved in the maintenance of steady ratios of NADP and NADPH during seed imbibition, in spite of likewise increased NAD kinase activities [PMID 10944152]. While all of the processes and reactions mentioned so far are universal, the last two enzymes in this pathway have been described only in certain eukaryotic organisms. NADH kinase has been described only in green plants and several yeast species [PMID 15347288, 642063, 642066], and NADPH phosphatase was described only in Zea mays [PMID 16658848].
